A KEGG organism pathway
Organism: Streptomyces mirabilis (Prokaryotes > Bacteria > Actinomycetota > Streptomyces)
Derived from the reference map by orthology, which does not show that the pathway is active here.
Only part of this genome's gene assignments is listed here.

Reactions:
L-Selenocysteine => L-Alanine + Hydrogen selenide. L-Selenocysteine + Reduced acceptor <=> Hydrogen selenide + L-Alanine + Acceptor (R03599, EC 4.4.1.16). Catalysed by cysteine desulfurase / selenocysteine lyase: SMIR_29615.
Selenate => Adenylyl selenate. ATP + Selenate <=> Diphosphate + Adenylyl selenate (R04929, EC 2.7.7.4). Catalysed by sulfate adenylyltransferase subunit 1: SMIR_06910; sulfate adenylyltransferase subunit 2: cysD (SMIR_06905).
Se-Methyl-L-selenocysteine => Methaneselenol. Se-Methyl-L-selenocysteine + H2O <=> Pyruvate + Ammonia + Methaneselenol (R09366, EC 4.4.1.1). Catalysed by cystathionine gamma-lyase: SMIR_18785.
L-Selenocysteine => L-Selenocystathionine. O-Phosphorylhomoserine + L-Selenocysteine <=> L-Selenocystathionine + Orthophosphate (R04944, EC 2.5.1.48). Catalysed by cystathionine gamma-synthase: SMIR_12985.
Selenohomocysteine => L-Selenomethionine. Selenohomocysteine + 5-Methyltetrahydropteroyltri-L-glutamate <=> L-Selenomethionine + Tetrahydropteroyltri-L-glutamate (R09365, EC 2.1.1.13). Catalysed by 5-methyltetrahydrofolate--homocysteine methyltransferase: metH (SMIR_31360).
L-Selenomethionine => Methaneselenol. L-Selenomethionine + H2O <=> Methaneselenol + Ammonia + 2-Oxobutanoate (R04770, EC 4.4.1.1). Catalysed by cystathionine gamma-lyase: SMIR_18785.
L-Selenomethionine => Selenomethionyl-tRNA(Met). ATP + L-Selenomethionine + tRNA(Met) <=> AMP + Diphosphate + Selenomethionyl-tRNA(Met) (R04773, EC 6.1.1.10). Catalysed by methionyl-tRNA synthetase: SMIR_17940.
L-Selenocysteine => L-Selenocystathionine. O-Succinyl-L-homoserine + L-Selenocysteine <=> L-Selenocystathionine + Succinate (R04946, EC 2.5.1.48). Catalysed by cystathionine gamma-synthase: SMIR_12985.
Selenite => Hydrogen selenide. Hydrogen selenide + 3 NADP+ + 3 H2O <=> Selenite + 3 NADPH + 5 H+ (R03596, EC 1.8.1.9). Catalysed by thioredoxin reductase (NADPH): trxB (SMIR_18625).
Methylselenic acid => Methaneselenol. 2 NADPH + 2 H+ + Methylselenic acid <=> 2 NADP+ + 2 H2O + Methaneselenol (R09372, EC 1.8.1.9). Catalysed by thioredoxin reductase (NADPH): trxB.

This pathway is Selenocompound metabolism - Streptomyces mirabilis.
KEGG pathway smib00450
Class: Metabolism > Metabolism of other amino acids
